Lipid IV(A) biosynthesis in Halomonas stenophila

Class: Glycolipid biosynthesis. Proteins placed by automatic annotation (unreviewed entries).

Sub-pathway: lipid IV(A) from (3R)-3-hydroxytetradecanoyl-[acyl-carrier-protein] and UDP-N-acetyl-alpha-D-glucosamine
Step 1 of 6: acyl-[acyl-carrier-protein]--UDP-N-acetylglucosamine O-acyltransferase (EC 2.3.1.129). Genes: lpxA (FHR97_000853, A0A7W5HKE9)
  a (3R)-hydroxyacyl-[ACP] + UDP-N-acetyl-alpha-D-glucosamine = a UDP-3-O-[(3R)-3-hydroxyacyl]-N-acetyl-alpha-D-glucosamine + holo-[ACP] [RHEA:67812]
Step 2 of 6: UDP-3-O-acyl-N-acetylglucosamine deacetylase (EC 3.5.1.108). Genes: lpxC (FHR97_002445, A0A7W5EWG2)
  a UDP-3-O-[(3R)-3-hydroxyacyl]-N-acetyl-alpha-D-glucosamine + H2O = a UDP-3-O-[(3R)-3-hydroxyacyl]-alpha-D-glucosamine + acetate [RHEA:67816]
Step 4 of 6: UDP-2,3-diacylglucosamine diphosphatase (EC 3.6.1.54). Genes: lpxH (FHR97_000626, A0A7W5HJU5)
  UDP-2-N,3-O-bis[(3R)-3-hydroxytetradecanoyl]-alpha-D-glucosamine + H2O = 2-N,3-O-bis[(3R)-3-hydroxytetradecanoyl]-alpha-D-glucosaminyl 1-phosphate + UMP + 2 H(+) [RHEA:25213]
Step 6 of 6: tetraacyldisaccharide 4'-kinase (EC 2.7.1.130). Genes: lpxK (FHR97_002460, A0A7W5EWH1)
  a lipid A disaccharide + ATP = a lipid IVA + ADP + H(+) [RHEA:67840]
